Dopamine biosynthesis in Oxyruncus cristatus

Class: Catecholamine biosynthesis. Proteins placed by automatic annotation (unreviewed entries).

Other members. Genes: Th_1 (OXYCRI_R06260, A0A7L0ZR47)
